Phytyl-PP biosynthesis

Organism: Triticum urartu
Source: Plant Reactome R-TUR-1119602; GO: phytyl diphosphate biosynthetic process (GO:0033521)

Inferred computationally, by protein orthology, from the curated rice pathway; names of forms and residue numbers follow that pathway's proteins.

Part of: Secondary metabolism

Steps in order:

Step 1. geranylgeranyl diphosphate+NADPH->dihydrogeranylgeranyl-PP+NADP+
Inputs: geranylgeranyl diphosphate + NADPH
Outputs: dihydrogeranylgeranyl-PP + NADP+
Compartment: plastid stroma
Enzyme or catalyst: LOC125514635, oxidoreductase activity, acting on the CH-CH group of donors, NAD or NADP as acceptor (EC 1.3.1)
Where:
  geranylgeranyl diphosphate = 2-trans,6-trans,10-trans-geranylgeranyl diphosphate
Next: step 2

Step 2. dihydrogeranylgeranyl-PP+NADPH->tetrahydrogeranylgeranyl-PP+NADP+
Inputs: NADPH + dihydrogeranylgeranyl-PP
Outputs: tetrahydrogeranylgeranyl-PP + NADP+
Compartment: plastid stroma
Enzyme or catalyst: LOC125514635, oxidoreductase activity, acting on the CH-CH group of donors, NAD or NADP as acceptor (EC 1.3.1)
Next: step 3

Step 3. tetrahydrogeranylgeranyl-PP+NADPH->phytyl-PP+NADP+
Inputs: tetrahydrogeranylgeranyl-PP + NADPH
Outputs: phytyl-PP + NADP+
Compartment: plastid stroma
Enzyme or catalyst: LOC125514635, oxidoreductase activity, acting on the CH-CH group of donors, NAD or NADP as acceptor (EC 1.3.1)
Where:
  phytyl-PP = (E)-3,7,11,15-tetramethylhexadec-2-en-1-yl diphosphate

Participating genes (1): LOC125514635